A KEGG organism pathway
Organism: Sorex fumeus (smoky shrew) (Eukaryotes > Animals > Mammals > Eulipotyphla)
Derived from the reference map by orthology, which does not show that the pathway is active here.

Interactions and regulation (reference wiring, genes placed by orthology):
- KIT activates PIK3CA group (PIK3CA, PIK3CD, PIK3CB, PIK3R1, PIK3R2, PIK3R3), GRB2 and STAT3/STAT5B/130035201 [STAT5A].
- GRB2 activates SOS1/SOS2.
- SOS1/SOS2 activates HRAS/KRAS/NRAS.
- HRAS/KRAS/NRAS activates PIK3CA group and BRAF/RAF1/ARAF.
- PIK3CA group is linked to AKT3/AKT1/AKT2 via Phosphatidylinositol-3,4,5-trisphosphate.
- AKT3/AKT1/AKT2 activates CHUK/IKBKB/IKBKG and MTOR by phosphorylation.
- AKT3/AKT1/AKT2 inhibits BAD by phosphorylation.
- CHUK/IKBKB/IKBKG acts indirectly on NFKB1/RELA.
- MTOR activates RPS6KB1/RPS6KB2.
- MTOR inhibits EIF4EBP1.
- BRAF/RAF1/ARAF activates MAP2K1/MAP2K2 by phosphorylation.
- MAP2K1/MAP2K2 activates MAPK1/MAPK3 by phosphorylation.
- STAT3/STAT5B/130035201 [STAT5A] induces expression of PIM1 and PIM2.
- FLT3 activates PIK3CA group, GRB2 and STAT3/STAT5B/130035201 [STAT5A].
- FLT3 inhibits CEBPA and SPI1.
- SPI1 has lost its interaction with CD14 and 130045011 [ITGAM].
- NRAS activates PIK3CA group and BRAF/RAF1/ARAF.
- KRAS activates PIK3CA group and BRAF/RAF1/ARAF.
- RUNX1 has lost its interaction with CSF1R, MPO and CSF2.
- RUNX1/RUNX1T1 inhibits CEBPA and SPI1.
- RUNX1/RUNX1T1 induces expression of JUP.
- JUP induces expression of CCND1, MYC and PPARD.
- JUP binds TCF7 group (TCF7, TCF7L1, TCF7L2, LEF1).
- SPI1 has lost its interaction with CSF1R.
- RARA/PML induces expression of CCNA1/CCNA2, JUP, RARA/ZBTB16 and MYC.
- RARA/PML inhibits SPI1.
- RARA/PML represses expression of CEBPE.
- RARA/ZBTB16 induces expression of CCNA1/CCNA2 and JUP.
- RARA/ZBTB16 represses expression of DUSP6.

Genes:
- PIK3CA (130020125): (RefSeq) phosphatidylinositol 4,5-bisphosphate 3-kinase catalytic subunit alpha isoform [K00922; EC 2.7.1.153]
- PIK3CD (130020360): (RefSeq) phosphatidylinositol 4,5-bisphosphate 3-kinase catalytic subunit delta isoform isoform X1 [K00922; EC 2.7.1.153]
- PIK3CB (130030750): (RefSeq) phosphatidylinositol 4,5-bisphosphate 3-kinase catalytic subunit beta isoform [K00922; EC 2.7.1.153]
- BAD (130039811): Bcl-2-antagonist of cell death [K02158]
- NFKB1 (130023569): nuclear factor NF-kappa-B p105 subunit [K02580]
- TCF7 (130032858): transcription factor 7 [K02620]
- PIK3R1 (130021713): (RefSeq) phosphatidylinositol 3-kinase regulatory subunit alpha isoform X1 [K02649]
- PIK3R2 (130028969): (RefSeq) phosphatidylinositol 3-kinase regulatory subunit beta [K02649]
- PIK3R3 (130039072): (RefSeq) phosphatidylinositol 3-kinase regulatory subunit gamma [K02649]
- HRAS (130039909): GTPase HRas isoform X1 [K02833]
- SOS1 (130038759): son of sevenless homolog 1 isoform X1 [K03099]
- SOS2 (130041980): son of sevenless homolog 2 isoform X1 [K03099]
- GRB2 (130045178): growth factor receptor-bound protein 2 [K04364]
- BRAF (130032457): serine/threonine-protein kinase B-raf isoform X1 [K04365; EC 2.7.11.1]
- RAF1 (130037521): RAF proto-oncogene serine/threonine-protein kinase isoform X1 [K04366; EC 2.7.11.1]
- MAP2K1 (130035238): dual specificity mitogen-activated protein kinase kinase 1 isoform X1 [K04368; EC 2.7.12.2]
- MAP2K2 (130028914): (RefSeq) dual specificity mitogen-activated protein kinase kinase 2 [K04369; EC 2.7.12.2]
- MAPK1 (130029757): mitogen-activated protein kinase 1 [K04371; EC 2.7.11.24]
- MAPK3 (130045948): mitogen-activated protein kinase 3 isoform X1 [K04371; EC 2.7.11.24]
- MYC (130021243): Myc proto-oncogene protein [K04377]
- CD14 (130032918): monocyte differentiation antigen CD14 [K04391]
- AKT3 (130016552): (RefSeq) RAC-gamma serine\/threonine-protein kinase isoform X1 [K04456; EC 2.7.11.1]
- AKT1 (130023234): (RefSeq) RAC-alpha serine\/threonine-protein kinase [K04456; EC 2.7.11.1]
- AKT2 (130043398): (RefSeq) RAC-beta serine\/threonine-protein kinase [K04456; EC 2.7.11.1]
- CHUK (130029727): (RefSeq) inhibitor of nuclear factor kappa-B kinase subunit alpha [K04467; EC 2.7.11.10]
- TCF7L1 (130026040): transcription factor 7-like 1 [K04490]
- TCF7L2 (130029493): transcription factor 7-like 2 [K04491]
- LEF1 (130023479): lymphoid enhancer-binding factor 1 [K04492]
- CCND1 (130039843): G1/S-specific cyclin-D1 [K04503]
- PPARD (130040255): peroxisome proliferator-activated receptor delta [K04504]
- RPS6KB1 (130035110): (RefSeq) ribosomal protein S6 kinase beta-1 isoform X1 [K04688; EC 2.7.11.1]
- RPS6KB2 (130040054): (RefSeq) ribosomal protein S6 kinase beta-2 isoform X1 [K04688; EC 2.7.11.1]
- STAT3 (130035353): signal transducer and activator of transcription 3 [K04692]
- PIM1 (130044737): (RefSeq) serine\/threonine-protein kinase pim-1 [K04702; EC 2.7.11.1]
- RELA (130040016): transcription factor p65 [K04735]
- CSF1R (130032944): (RefSeq) macrophage colony-stimulating factor 1 receptor [K05090; EC 2.7.10.1]
- KIT (130020631): (RefSeq) mast\/stem cell growth factor receptor Kit isoform X1 [K05091; EC 2.7.10.1]
- FLT3 (130019412): (RefSeq) receptor-type tyrosine-protein kinase FLT3 [K05092; EC 2.7.10.1]
- CSF2 (130033060): granulocyte-macrophage colony-stimulating factor [K05427]
- 130045011: integrin alpha-M-like [K06461]
- CCNA1 (130019286): cyclin-A [K06627]
- CCNA2 (130042337): cyclin-A [K06627]
- MTOR (130020247): (RefSeq) serine/threonine-protein kinase mTOR [K07203; EC 2.7.11.1]
- EIF4EBP1 (130026176): eukaryotic translation initiation factor 4E binding protein 1 [K07205]
- IKBKB (130026074): (RefSeq) inhibitor of nuclear factor kappa-B kinase subunit beta [K07209; EC 2.7.11.10]
- IKBKG (130017945): inhibitor of nuclear factor kappa-B kinase subunit gamma [K07210]
- KRAS (130042439): GTPase KRas isoform X1 [K07827]
- NRAS (130015763): GTPase NRas [K07828]
- RUNX1 (130018562): runt-related transcription factor 1 [K08367]
- RARA (130035806): retinoic acid receptor alpha [K08527]
- PIM2 (130036702): (RefSeq) serine\/threonine-protein kinase pim-2 [K08806; EC 2.7.11.1]
- ARAF (130036768): serine/threonine-protein kinase A-Raf [K08845; EC 2.7.11.1]
- CEBPA (130044268): CCAAT/enhancer binding protein (C/EBP), alpha [K09055]
- SPI1 (130043903): transcription factor PU.1 [K09438]
- CEBPE (130041998): CCAAT/enhancer binding protein (C/EBP), epsilon [K10051]
- RUNX1T1 (130038855): CBFA2/RNUX1 translocation partner 1 [K10053]
- PML (130036869): E3 SUMO-protein ligase PML [K10054; EC 2.3.2.-]
- ZBTB16 (130016966): zinc finger and BTB domain-containing protein 16 [K10055]
- JUP (130036200): junction plakoglobin [K10056]
- MPO (130035835): (RefSeq) myeloperoxidase [K10789; EC 1.11.2.2]
- 130035201: signal transducer and activator of transcription 5A [K11223]
- STAT5B (130035382): signal transducer and activator of transcription 5B [K11224]
- DUSP6 (130025991): (RefSeq) dual specificity protein phosphatase 6 [K21946; EC 3.1.3.16, 3.1.3.48]

This pathway is Acute myeloid leukemia - Sorex fumeus (smoky shrew).
KEGG pathway sfum05221
Class: Human Diseases > Cancer: specific types
